AGORA2 Lachnoanaerobaculum saburreum F0468: Purine synthesis
Organism: Lachnoanaerobaculum saburreum F0468
11 reactions and 9 genes.
Reactions are grouped by the subsystem they have in other AGORA2 strains.

1. adenylsuccinate lyase (ADSL1r), EC 4.3.2.2
   N6-(1,2-Dicarboxyethyl)-AMP <=> AMP + Fumarate  (cytoplasm)
   Genes: HMPREF9970_RS11660

2. adenylosuccinate lyase (ADSL2r), EC 4.3.2.2
   (S)-2-[5-Amino-1-(5-phospho-D-ribosyl)imidazole-4-carboxamido]succinate <=> 5-Amino-1-(5-Phospho-D-ribosyl)imidazole-4-carboxamide + Fumarate  (cytoplasm)
   Genes: HMPREF9970_RS11660

3. Phosphoribosylaminoimidazolecarboxamide Formyltransferase (AICART), EC 2.1.2.3
   10-Formyltetrahydrofolate + 5-Amino-1-(5-Phospho-D-ribosyl)imidazole-4-carboxamide <=> 5-Formamido-1-(5-phospho-D-ribosyl)imidazole-4-carboxamide + 5,6,7,8-Tetrahydrofolate  (cytoplasm)
   Genes: HMPREF9970_RS12110 and HMPREF9970_RS12110

4. IMP Cyclohydrolase (IMPC), EC 2.1.2.3, 3.5.4.10
   H2O + IMP <=> 5-Formamido-1-(5-phospho-D-ribosyl)imidazole-4-carboxamide  (cytoplasm)
   Genes: HMPREF9970_RS12110 and HMPREF9970_RS12110

5. Glutamine Phosphoribosyldiphosphate Amidotransferase (GLUPRT), EC 2.4.2.14
   L-glutamine + H2O + 5-Phospho-alpha-D-ribose 1-diphosphate => L-glutamate + Diphosphate + 5-Phospho-beta-D-ribosylamine  (cytoplasm)
   Genes: HMPREF9970_RS08185

6. phosphoribosylglycinamide synthetase (PRAGS), EC 6.3.4.13
   ATP + Glycine + 5-Phospho-beta-D-ribosylamine => ADP + N1-(5-Phospho-D-ribosyl)glycinamide + H+ + phosphate  (cytoplasm)
   Genes: HMPREF9970_RS02665

7. phosphoribosylglycinamide formyltransferase, irreversible (GARFTi), EC 2.1.2.2
   10-Formyltetrahydrofolate + N1-(5-Phospho-D-ribosyl)glycinamide => N2-Formyl-N1-(5-phospho-D-ribosyl)glycinamide + H+ + 5,6,7,8-Tetrahydrofolate  (cytoplasm)
   Genes: HMPREF9970_RS02660

8. Phosphoribosylformylglycinamidine Synthase (PRFGS), EC 6.3.5.3
   ATP + N2-Formyl-N1-(5-phospho-D-ribosyl)glycinamide + L-glutamine + H2O => ADP + 2-(Formamido)-N1-(5-phospho-D-ribosyl)acetamidine + L-glutamate + H+ + phosphate  (cytoplasm)
   Genes: HMPREF9970_RS10870 and HMPREF9970_RS10870 and unknown gene

9. phosphoribosylaminoimidazole synthase (PRAIS), EC 6.3.3.1
   ATP + 2-(Formamido)-N1-(5-phospho-D-ribosyl)acetamidine => ADP + 5-amino-1-(5-phospho-D-ribosyl)imidazole + 2 H+ + phosphate  (cytoplasm)
   Genes: HMPREF9970_RS02655

10. Phosphoribosylaminoimidazole carboxylase (AIRC4), EC 4.1.1.21
   5-amino-1-(5-phospho-D-ribosyl)imidazole + ATP + Bicarbonate => 5-amino-1-(5-phospho-D-ribosyl)imidazole-4-carboxylate + ADP + H+ + phosphate  (cytoplasm)
   Genes: unknown gene and HMPREF9970_RS02650

11. phosphoribosylaminoimidazolesuccinocarboxamide synthase (PRASCSi), EC 6.3.2.6
   5-amino-1-(5-phospho-D-ribosyl)imidazole-4-carboxylate + L-aspartate + ATP => (S)-2-[5-Amino-1-(5-phospho-D-ribosyl)imidazole-4-carboxamido]succinate + ADP + H+ + phosphate  (cytoplasm)
   Genes: HMPREF9970_RS11655

Genes: HMPREF9970_RS11660, HMPREF9970_RS12110, HMPREF9970_RS02650, HMPREF9970_RS02660, HMPREF9970_RS08185, HMPREF9970_RS02665, HMPREF9970_RS02655, HMPREF9970_RS11655, HMPREF9970_RS10870